Pathway: Circadian rhythm - plant - Populus alba (white poplar)
KEGG pathway palz04712
Organism: Populus alba (white poplar) (Eukaryotes > Plants > Eudicots > Willow family)
The steps and any description are KEGG's general ones. This genome's genes are matched to them by orthology.
Class: Organismal Systems > Environmental adaptation

Interactions and regulation (reference wiring, genes placed by orthology):
  118046168 [PHYB] changes state to 118046168 [PHYB].
  The complex of 118046168 [PHYB] + 118041138 [PIF3] induces expression of 118041174 [LHY].
  118041174 [LHY] represses expression of 118033382 [TOC1] and 118034764 [TCP21].
  118033382 [TOC1] inhibits 118034764 [TCP21].
  118041138 [PIF3] binds 118046168 [PHYB].
  118041184 [PRR5] represses expression of 118041174 [LHY].
  118060858 [PHYA] changes state to 118060858 [PHYA].
  118041138 [PIF3] binds 118060858 [PHYA].
  118048847 [CRY2] inhibits 118036122 [RFWD2] group (118036122 [RFWD2], 118049256 [RFWD2], 118056246 [RFWD2], 118058408 [RFWD2], 118060515 [RFWD2]) and the complex of 118036122 [RFWD2] group + 118033831 [SPA1_2]/118041547 [SPA1_2]/118038163 [SPA3_4].
  118039595 [PAP1]/118039630 [PAP1] induces expression of 118029373 [CHS] group (118029373 [CHS], 118041789 [CHS], 118054210 [CHS], 118054544 [CHS], 118054545 [CHS], 118054546 [CHS], 118061441 [CHS], 118061446 [CHS]).

Genes:
  118029373: chalcone synthase-like [K00660; EC 2.3.1.74]
  118041789: chalcone synthase [K00660; EC 2.3.1.74]
  118054210: chalcone synthase-like [K00660; EC 2.3.1.74]
  118054544: chalcone synthase 1-like [K00660; EC 2.3.1.74]
  118054545: chalcone synthase 1 [K00660; EC 2.3.1.74]
  118054546: chalcone synthase 1-like [K00660; EC 2.3.1.74]
  118061441: chalcone synthase 1-like [K00660; EC 2.3.1.74]
  118061446: chalcone synthase 1-like [K00660; EC 2.3.1.74]
  118030515: casein kinase II subunit alpha-2-like [K03097; EC 2.7.11.1]
  118045752: casein kinase II subunit alpha-2 [K03097; EC 2.7.11.1]
  118045753: casein kinase II subunit alpha-like [K03097; EC 2.7.11.1]
  118047912: casein kinase II subunit alpha-2-like [K03097; EC 2.7.11.1]
  118039103: casein kinase II subunit beta [K03115]
  118042175: casein kinase II subunit beta [K03115]
  118049464: casein kinase II subunit beta [K03115]
  118062819: casein kinase II subunit beta [K03115]
  118036122: E3 ubiquitin-protein ligase COP1 isoform X1 [K10143; EC 2.3.2.27]
  118049256: E3 ubiquitin-protein ligase COP1-like [K10143; EC 2.3.2.27]
  118056246: WD repeat-containing protein RUP2-like [K10143; EC 2.3.2.27]
  118058408: E3 ubiquitin-protein ligase COP1-like isoform X1 [K10143; EC 2.3.2.27]
  118060515: WD repeat-containing protein RUP2 [K10143; EC 2.3.2.27]
  118046446: adagio protein 3 isoform X1 [K12116]
  118048847: cryptochrome 2 [K12119]
  118060858: phytochrome A [K12120]
  118046168: phytochrome B [K12121]
  118041138: transcription factor PIF3 isoform X1 [K12126]
  118033382: pseudo-response regulator 1 [K12127]
  118041184: two-component response regulator-like APRR5 isoform X1 [K12130]
  118041174: protein LATE ELONGATED HYPOCOTYL isoform X1 [K12133]
  118039595: transcription factor MYB113 [K16166]
  118039630: transcription factor MYB1 [K16166]
  118034764: uncharacterized protein [K16221]
  118055815: protein VERNALIZATION 3 isoform X2 [K16223]
  118033831: protein SPA1-RELATED 2 [K16240]
  118041547: protein SUPPRESSOR OF PHYA-105 1 [K16240]
  118038163: protein SPA1-related 3/4 [K26557]
